EMBL GEMs Nocardia mexicana NBRC 108244: Alanine and Aspartate Metabolism
Organism: Nocardia mexicana NBRC 108244
9 reactions and 11 genes.
The model file names no subsystems; reactions are grouped by the subsystem or pathway that their identifiers have in BiGG, VMH, KEGG or MetaCyc, so a group may be only a fragment of its pathway.

reaction | equation | compartment | EC | gene rule | PMID
Alanine racemase | L-Alanine <-> D-Alanine | cytosol | 5.1.1.1 | WP_068014770.1 | -
L-alanine transaminase | 2-Oxoglutarate + L-Alanine <-> L-Glutamate + Pyruvate | cytosol | 2.6.1.2 | WP_068013211.1 or WP_068031547.1 | -
Aspartate transaminase | 2-Oxoglutarate + L-Aspartate <-> L-Glutamate + Oxaloacetate | cytosol | 2.6.1.1 | WP_068014479.1 or WP_068026527.1 or WP_068029569.1 | -
L-asparaginase | L-Asparagine + H2O -> L-Aspartate + Ammonium | periplasm | 3.5.1.38 | WP_068023737.1 | -
L-asparaginase | L-Asparagine + H2O -> L-Aspartate + Ammonium | cytosol | 3.5.1.38 | WP_068023737.1 | -
Asparagine synthase (glutamine-hydrolysing) | L-Aspartate + ATP + L-Glutamine + H2O -> AMP + L-Asparagine + L-Glutamate + H+ + Diphosphate | cytosol | 6.3.5.4 | WP_068018123.1 or WP_068024993.1 | -
Asparagine synthetase | L-Aspartate + ATP + Ammonium -> AMP + L-Asparagine + H+ + Diphosphate | cytosol | 6.3.1.1 | WP_068023737.1 | -
L-aspartate oxidase | L-Aspartate + H2O + O2 -> Hydrogen peroxide + Ammonium + Oxaloacetate | cytosol | 1.4.3.2 | WP_068017983.1 | -
L-aspartase | L-Aspartate -> Fumarate + Ammonium | cytosol | 4.3.1.1 | WP_068016518.1 | -

Genes: WP_068014770.1, WP_068013211.1, WP_068031547.1, WP_068023737.1, WP_068018123.1, WP_068024993.1, WP_068017983.1, WP_068016518.1, WP_068014479.1, WP_068026527.1, WP_068029569.1